Organism: Zea mays
Source: MapMan bin assignment (PLAZA 5.0)

Genes assigned to this bin (12):
LOC100216775 LOC100217281 LOC100282378 LOC100284254 LOC100284420 LOC100304343 LOC100381595 LOC100383445 LOC100384542 LOC103632001 LOC103636625 LOC103643707

MapMan bin: RNA biosynthesis > transcriptional regulation > transcription factor (TCX/CPP)
Identifier: 15.5.9
Parent bin: RNA biosynthesis > transcriptional regulation
